A KEGG organism pathway
Organism: Puccinia striiformis f. sp. tritici (wheat yellow rust fungus) (Eukaryotes > Fungi > Basidiomycetes > Pucciniomycetes)
The steps and any description are KEGG's general ones. This genome's genes are matched to them by orthology.

Reactions
  Se-Methyl-L-selenocysteine => Methaneselenol. Se-Methyl-L-selenocysteine + H2O <=> Pyruvate + Ammonia + Methaneselenol (R09366, EC 4.4.1.1). Catalysed by cystathionine gamma-lyase: Pst134EA_028986.
  L-Selenocysteine => L-Selenocystathionine. O-Phosphorylhomoserine + L-Selenocysteine <=> L-Selenocystathionine + Orthophosphate (R04944, EC 2.5.1.48). Catalysed by cystathionine gamma-synthase: Pst134EA_025439.
  Selenohomocysteine => L-Selenomethionine. Selenohomocysteine + 5-Methyltetrahydropteroyltri-L-glutamate <=> L-Selenomethionine + Tetrahydropteroyltri-L-glutamate (R09365, EC 2.1.1.14). Catalysed by 5-methyltetrahydropteroyltriglutamate--homocysteine methyltransferase: Pst134EA_019054.
  L-Selenomethionine => Methaneselenol. L-Selenomethionine + H2O <=> Methaneselenol + Ammonia + 2-Oxobutanoate (R04770, EC 4.4.1.1). Catalysed by cystathionine gamma-lyase: Pst134EA_028986.
  L-Selenomethionine => Selenomethionyl-tRNA(Met). ATP + L-Selenomethionine + tRNA(Met) <=> AMP + Diphosphate + Selenomethionyl-tRNA(Met) (R04773, EC 6.1.1.10). Catalysed by methionyl-tRNA synthetase: Pst134EA_013918, Pst134EA_026770.
  L-Selenocysteine => L-Selenocystathionine. O-Succinyl-L-homoserine + L-Selenocysteine <=> L-Selenocystathionine + Succinate (R04946, EC 2.5.1.48). Catalysed by cystathionine gamma-synthase: Pst134EA_025439.
  Selenite => Hydrogen selenide. Hydrogen selenide + 3 NADP+ + 3 H2O <=> Selenite + 3 NADPH + 5 H+ (R03596, EC 1.8.1.9). Catalysed by thioredoxin reductase (NADPH): Pst134EA_011853.
  Methylselenic acid => Methaneselenol. 2 NADPH + 2 H+ + Methylselenic acid <=> 2 NADP+ + 2 H2O + Methaneselenol (R09372, EC 1.8.1.9). Catalysed by thioredoxin reductase (NADPH): Pst134EA_011853.

This pathway is Selenocompound metabolism - Puccinia striiformis f. sp. tritici (wheat yellow rust fungus).
KEGG pathway pstr00450
Class: Metabolism > Metabolism of other amino acids
